Organism: Brenneria goodwinii FRB141, genome GCF_002291445.1 (Gammaproteobacteria); 6 of 8 orthologous groups of one pathway present.

- UbiE, Ubiquinone/menaquinone biosynthesis C-methylase UbiE/MenG (COG2226): AWC36_RS01065 (WP_095833326.1, 256 aa), AWC36_RS01570 (WP_048637779.1, 238 aa), AWC36_RS04520 (WP_095833716.1, 253 aa), AWC36_RS08425 (WP_095835765.1, 278 aa), AWC36_RS20180 (WP_048637043.1, 251 aa), AWC36_RS20755 (WP_095835359.1, 259 aa)
- BioF, 7-keto-8-aminopelargonate synthetase (COG0156; EC 2.3.1.47): AWC36_RS04515 (WP_095833715.1, 382 aa)
- BioA, Adenosylmethionine-8-amino-7-oxononanoate aminotransferase (COG0161; EC 2.6.1.62): AWC36_RS04505 (WP_095833713.1, 429 aa), AWC36_RS10600 (WP_095834367.1, 442 aa), AWC36_RS19400 (WP_095835851.1, 443 aa)
- BioD, Dethiobiotin synthetase (COG0132; EC 6.3.3.3): AWC36_RS04525 (WP_095833717.1, 225 aa), AWC36_RS07790 (WP_048638889.1, 221 aa)
- BioB, Biotin synthase (COG0502; EC 2.8.1.6): AWC36_RS04510 (WP_095833714.1, 346 aa)
- BirA2, Biotin-protein ligase (COG0340; EC 6.3.4.15): AWC36_RS17625 (WP_095835070.1, 319 aa)
Not found in this genome: CypX (COG2124), BioW (COG1424)

Pathway or system: Biotin biosynthesis.
